Organism: Ignavigranum ruoffiae CPL 242382-20, genome GCF_023195815.2 (Bacilli); 4 of 5 orthologous groups of one pathway present.

- DeoD, Purine-nucleoside phosphorylase (COG0813; EC 2.4.2.1): M0R79_RS04830 (WP_248416136.1, 243 aa)
- XapA, Purine nucleoside phosphorylase (COG0005; EC 2.4.2.1): M0R79_RS04280 (WP_248417190.1, 266 aa)
- Apt, Adenine/guanine phosphoribosyltransferases (COG0503; EC 2.4.2.7): M0R79_RS00485 (WP_248416868.1, 279 aa), M0R79_RS03975 (WP_092570301.1, 170 aa), M0R79_RS04530 (WP_248416185.1, 191 aa)
- HptA, Hypoxanthine-guanine phosphoribosyltransferase (COG0634; EC 2.4.2.8): M0R79_RS00855 (WP_092571590.1, 181 aa)
Not found in this genome: Hpt1 (COG2236)

Pathway or system: Purine salvage.
